Organism: Enterococcus sulfureus ATCC 49903. Proteins placed by automatic annotation (unreviewed entries).

Member: beta-ketoacyl-[acyl-carrier-protein] synthase III (EC 2.3.1.180). Genes: fabH (I573_01448, S0KQQ8)
  malonyl-[ACP] + acetyl-CoA + H(+) = 3-oxobutanoyl-[ACP] + CO2 + CoA [RHEA:12080]
Member: 3-oxoacyl-[acyl-carrier-protein] reductase (EC 1.1.1.100). Genes: I573_01451 (S0KQA1)
  a (3R)-hydroxyacyl-[ACP] + NADP(+) = a 3-oxoacyl-[ACP] + NADPH + H(+) [RHEA:17397]
Member: beta-ketoacyl-[acyl-carrier-protein] synthase I (EC 2.3.1.41); beta-ketoacyl-[acyl-carrier-protein] synthase II (EC 2.3.1.179). Genes: I573_01452 (S0NQG9)
  a fatty acyl-[ACP] + malonyl-[ACP] + H(+) = a 3-oxoacyl-[ACP] + holo-[ACP] + CO2 [RHEA:22836]
  (9Z)-hexadecenoyl-[ACP] + malonyl-[ACP] + H(+) = 3-oxo-(11Z)-octadecenoyl-[ACP] + holo-[ACP] + CO2 [RHEA:55040]
Other members. Genes: acpP (I573_01066, S0L4E8), acpP (I573_01449, S0NQX9), I573_01453 (S0P4I2)

Pathway: fatty acid biosynthesis (lipid metabolism) in Enterococcus sulfureus ATCC 49903.
